L-methionine biosynthesis via salvage pathway in Marinobacter segnicrescens

Class: Amino-acid biosynthesis. Proteins placed by automatic annotation (unreviewed entries).

Sub-pathway: L-methionine from S-methyl-5-thio-alpha-D-ribose 1-phosphate
Step 1 of 6: S-methyl-5-thioribose-1-phosphate isomerase (EC 5.3.1.23). Genes: mtnA (SAMN04487962_12622, A0A1I0HB50)
  5-(methylsulfanyl)-alpha-D-ribose 1-phosphate = 5-(methylsulfanyl)-D-ribulose 1-phosphate [RHEA:19989]
  5-deoxy-alpha-D-ribose 1-phosphate = 5-deoxy-D-ribulose 1-phosphate [RHEA:61296]
Step 2 of 6: methylthioribulose 1-phosphate dehydratase (EC 4.2.1.109). Genes: mtnB (SAMN04487962_101301, A0A1H9YSP6)
  5-(methylsulfanyl)-D-ribulose 1-phosphate = 5-methylsulfanyl-2,3-dioxopentyl phosphate + H2O [RHEA:15549]
Step 3 of 6: acireductone synthase (EC 3.1.3.77). Genes: mtnC (SAMN04487962_101299, A0A1H9YRE8)
  5-methylsulfanyl-2,3-dioxopentyl phosphate + H2O = 1,2-dihydroxy-5-(methylsulfanyl)pent-1-en-3-one + phosphate [RHEA:21700]
Step 5 of 6: acireductone dioxygenase (Ni(2+)-requiring) (EC 1.13.11.53); acireductone dioxygenase (Fe(2+)-requiring) (EC 1.13.11.54). Genes: mtnD (SAMN04487962_101300, A0A1H9YSY7)
  1,2-dihydroxy-5-(methylsulfanyl)pent-1-en-3-one + O2 = 3-(methylsulfanyl)propanoate + CO + formate + 2 H(+) [RHEA:14161]
  1,2-dihydroxy-5-(methylsulfanyl)pent-1-en-3-one + O2 = 4-methylsulfanyl-2-oxobutanoate + formate + 2 H(+) [RHEA:24504]
